Spermidine biosynthesis in Allocoleopsis franciscana PCC 7113

Class: Amine and polyamine biosynthesis. Proteins placed by automatic annotation (unreviewed entries).

Sub-pathway: spermidine from putrescine
Step 1 of 1: spermidine synthase (EC 2.5.1.16). Genes: speE (Mic7113_5774, K9WNP3)
  S-adenosyl 3-(methylsulfanyl)propylamine + putrescine = S-methyl-5'-thioadenosine + spermidine + H(+) [RHEA:12721]
Step 1 of 1: spermidine synthase (EC 2.5.1.16); thermospermine synthase (EC 2.5.1.79). Genes: speE (Mic7113_5346, K9WLC0)
  S-adenosyl 3-(methylsulfanyl)propylamine + putrescine = S-methyl-5'-thioadenosine + spermidine + H(+) [RHEA:12721]
  S-adenosyl 3-(methylsulfanyl)propylamine + spermidine = thermospermine + S-methyl-5'-thioadenosine + H(+) [RHEA:30515]
